Type II secretion/Type IV pili in Eubacterium callanderi KIST612

Genome GCF_000152245.2 (Clostridia); 8 of 27 orthologous groups present.

- GspE, Type II secretion system/type IV pilus assembly ATPase GspE/PulE/PilB (COG2804): ELI_RS02860 (WP_013378986.1, 413 aa), ELI_RS18565 (WP_013382399.1, 558 aa)
- GspF, Type II secretion system/type IV pilus membrane platform protein GspF/PulF/PilC (COG1459): ELI_RS01930 (WP_013378779.1, 350 aa), ELI_RS02865 (WP_073382681.1, 360 aa), ELI_RS18520 (WP_013382389.1, 396 aa)
- GspL, Type II secretion system/type IV pilus alignment protein GspL/PulL/PilM (COG4972): ELI_RS18515 (WP_013382388.1, 515 aa)
- GspO, Type II secretion system/type IV prepilin peptidase GspO/PulO/PilD (COG1989): ELI_RS18530 (WP_013382391.1, 257 aa)
- GspO, Type II secretion system/type IV prepilin peptidase GspO/PulO/PilD (COG2165): ELI_RS18485 (WP_227162892.1, 283 aa), ELI_RS18490 (WP_013382382.1, 292 aa), ELI_RS18495 (WP_013382383.1, 433 aa), ELI_RS21170 (WP_013382392.1, 150 aa), ELI_RS21175 (WP_013382393.1, 175 aa), ELI_RS22455 (WP_013378988.1, 128 aa)
- PulJ, Type II secretion system protein PulJ/XcpW (COG4795): ELI_RS02880 (WP_041689818.1, 121 aa)
- PilA, Type IV pilus major pilin PilA (COG4969): ELI_RS21180 (WP_013382394.1, 175 aa)
- PilT, Type IV pilus retraction ATPase PilT/PilU (COG2805): ELI_RS01955 (WP_013378784.1, 355 aa), ELI_RS18560 (WP_013382398.1, 349 aa)
Not found in this genome: EpsS (COG6003), FimT (COG4970), GspC (COG3031), GspD (COG1450), GspM (COG3166), GspN (COG6001), GspS (COG6002), ComE (COG4796), PilO (COG3167), FimV (COG3170), PilE (COG4968), PilF (COG3063), PilJ (COG6004), PilV (COG4967), PilW (COG4966), PilX (COG4726), PilY1 (COG3419), PilX2 (COG6006), PilY2 (COG6005)
